# Protein homeostasis > ubiquitin-proteasome system > membrane-associated protein degradation > chloroplast-associated protein degradation (CHLORAD) > E3 ubiquitin protein ligase (SP1)

Organism: Daucus carota
Source: MapMan bin assignment (PLAZA 5.0)

Genes assigned to this bin (1):
- DCAR_012453

Identifier: 19.2.4.3.1
Parent bin: Protein homeostasis > ubiquitin-proteasome system > membrane-associated protein degradation > chloroplast-associated protein degradation (CHLORAD)
